Pathway: Cornified envelope formation - Psychroflexus torquis
KEGG pathway ptq04382
Organism: Psychroflexus torquis (Prokaryotes > Bacteria > Bacteroidota > Psychroflexus)
Projected from a reference pathway through KEGG orthologs, so not all of it need apply to this organism.
Class: Organismal Systems > Development and regeneration

## Genes
- P700755_003223: D-glucosyl-N-acylsphingosine glucohydrolase, putative [K01201; EC 3.2.1.45]
- P700755_003432: histidine ammonia-lyase HutH [K01745; EC 4.3.1.3]
